Organism: Parahaliea aestuarii. Proteins placed by automatic annotation (unreviewed entries).

Sub-pathway: phenylpyruvate from prephenate
Step 1 of 1: prephenate dehydratase (EC 4.2.1.51); chorismate mutase (EC 5.4.99.5). Genes: pheA (FVW59_04105, A0A5C9A4U4)
  prephenate + H(+) = 3-phenylpyruvate + CO2 + H2O [RHEA:21648]
  chorismate = prephenate [RHEA:13897]

Pathway: L-phenylalanine biosynthesis (amino-acid biosynthesis) in Parahaliea aestuarii.
